One subsystem of EMBL GEMs Tsukamurella pseudospumae JCM 13375, a genome-scale metabolic model of Tsukamurella pseudospumae JCM 13375: 3 reactions and 4 genes.
The model file names no subsystems; reactions are grouped by the subsystem or pathway that their identifiers have in BiGG, VMH, KEGG or MetaCyc, so a group may be only a fragment of its pathway.

1. Glycolate oxidase, EC 1.1.3.15
   Glycolate + O2 → Glyoxylate + Hydrogen peroxide  (cytosol)
   Genes: WP_068745354.1

2. Glyoxylate oxidase
   Glyoxylate + H2O + NAD+ → 2 H+ + NADH + Oxalate  (cytosol)
   Genes: WP_068744272.1 or WP_082777829.1

3. Glycine oxidase, EC 1.4.3.19, 1.4.3.3
   Glycine + H2O + O2 → Glyoxylate + Hydrogen peroxide + Ammonium  (cytosol)
   Genes: WP_068745264.1

Subsystem: Glyoxylate and dicarboxylate metabolism